Organism: Gonium pectorale. Proteins placed by automatic annotation (unreviewed entries).

Sub-pathway: S-adenosylmethioninamine from S-adenosyl-L-methionine
Step 1 of 1: adenosylmethionine decarboxylase (EC 4.1.1.50). Genes: GPECTOR_57g492 (A0A150G5S1)
  S-adenosyl-L-methionine + H(+) = S-adenosyl 3-(methylsulfanyl)propylamine + CO2 [RHEA:15981]

Pathway: S-adenosylmethioninamine biosynthesis (amine and polyamine biosynthesis) in Gonium pectorale.
